One subsystem of EMBL GEMs Paenibacillus sanguinis 2301083 DSM 16941, a genome-scale metabolic model of Paenibacillus sanguinis 2301083 DSM 16941: 3 reactions and 2 genes.
The model file names no subsystems; reactions are grouped by the subsystem or pathway that their identifiers have in BiGG, VMH, KEGG or MetaCyc, so a group may be only a fragment of its pathway.

1. Acetoin dehydrogenase, EC 1.1.1.303
   Nicotinamide adenine dinucleotide + R Acetoin → H+ + Nicotinamide adenine dinucleotide - reduced + Diacetyl  (cytosol)
   Genes: WP_018754126.1

2. Acetoin dehydrogenase
   Nicotinamide adenine dinucleotide phosphate + R Acetoin → H+ + Nicotinamide adenine dinucleotide phosphate - reduced + Diacetyl  (cytosol)
   Genes: WP_018754126.1

3. HCO3 equilibration reaction, EC 4.2.1.1
   CO2 + H2O ⇌ H+ + Bicarbonate  (cytosol)
   Genes: WP_018752877.1 (can also be spontaneous)

Subsystem: Butanoate metabolism